Path2Models BMID000000141562: Lysine degradation
Organism: Burkholderia sp. (strain CCGE1003)
13 reactions and 62 genes.
The model assigns no subsystems; reactions are grouped by the KEGG pathway of their KEGG reaction, so a group may be only a fragment of its pathway. Arrows are two-way because the pipeline did not curate directions.

- H2O + crotonoyl-CoA(4-) ⇌ (S)-3-hydroxybutanoyl-CoA(4-) in the intracellular. (S)-3-Hydroxybutanoyl-CoA hydro-lyase (EC 4.2.1.-, 4.2.1.116, 4.2.1.17, 4.2.1.55), encoded by BC1003_0223 or BC1003_3071 or BC1003_6059 or MetaCyc_GBXV_3869_MONOMER or MetaCyc_GBXV_4804_MONOMER or MetaCyc_GBXV_4907_MONOMER or MetaCyc_GBXV_4941_MONOMER or MetaCyc_GBXV_5198_MONOMER or MetaCyc_GBXV_5486_MONOMER or MetaCyc_GBXV_5558_MONOMER or MetaCyc_GBXV_5652_MONOMER or MetaCyc_GBXV_5653_MONOMER or MetaCyc_GBXV_5990_MONOMER or MetaCyc_GBXV_6144_MONOMER or MetaCyc_GBXV_226_MONOMER or MetaCyc_GBXV_393_MONOMER or MetaCyc_GBXV_510_MONOMER or MetaCyc_GBXV_599_MONOMER or MetaCyc_GBXV_661_MONOMER or MetaCyc_GBXV_697_MONOMER or MetaCyc_GBXV_1352_MONOMER or MetaCyc_GBXV_1482_MONOMER or MetaCyc_GBXV_2325_MONOMER or MetaCyc_GBXV_2330_MONOMER or MetaCyc_GBXV_2632_MONOMER or MetaCyc_GBXV_3129_MONOMER.
- H(+) + NADH(2-) + acetoacetyl-CoA(4-) ⇌ (S)-3-hydroxybutanoyl-CoA(4-) + NAD(+) in the intracellular. (S)-3-Hydroxybutanoyl-CoA:NAD+ oxidoreductase (EC 1.1.1.157, 1.1.1.211, 1.1.1.35), encoded by BC1003_0387 or BC1003_1055 or BC1003_1640 or BC1003_2292 or BC1003_4645 or BC1003_5259.
- H2O + NAD(+) + 4-trimethylammoniobutanal ⇌ 2 H(+) + NADH(2-) + 4-(trimethylammonio)butanoate in the intracellular. 4-Trimethylammoniobutanal:NAD+ 1-oxidoreductase (EC 1.2.1.3, 1.2.1.47), encoded by BC1003_0049 or BC1003_0925 or BC1003_1806 or BC1003_2073 or BC1003_3511 or BC1003_4170 or BC1003_4336 or BC1003_4459 or BC1003_5011.
- H(+) + NADH(2-) + crotonoyl-CoA(4-) ⇌ butanoyl-CoA + NAD(+) in the intracellular. Butanoyl-CoA:(acceptor) 2,3-oxidoreductase (EC 1.3.1.44, 1.3.8.1, 1.3.99.2), encoded by BC1003_1434 or BC1003_1953 or BC1003_2296 or BC1003_4832 or MetaCyc_GBXV_1732_MONOMER.
- H2O + L-saccharopine + NAD(+) ⇌ H(+) + NADH(2-) + allysine zwitterion + L-glutamate in the intracellular. N6-(L-1,3-Dicarboxypropyl)-L-lysine:NAD+ oxidoreductase (EC 1.5.1.9), encoded by MetaCyc_GBXV_1889_MONOMER.
- 2-oxoglutarate + L-2-aminoadipate ⇌ 2-oxoadipate(2-) + L-glutamate in the intracellular. L-2-aminoadipate:2-oxoglutarate aminotransferase (EC 2.6.1.39), encoded by BC1003_0996.
- 2 H(+) + 2-oxoadipate(2-) + Enzyme N6-(lipoyl)lysine ⇌ CO(2) + [Dihydrolipoyllysine-residue succinyltransferase] S-glutaryldihydrolipoyllysine in the intracellular. 2-Oxoadipate:lipoamde 2-oxidoreductase(decarboxylating and acceptor-succinylating) (EC 1.2.4.2), encoded by BC1003_1989 or BC1003_5052.
- dihydrolipoylprotein + glutaryl-CoA(5-) ⇌ CoA + [Dihydrolipoyllysine-residue succinyltransferase] S-glutaryldihydrolipoyllysine in the intracellular. Glutaryl-CoA:dihydrolipoamide S-succinyltransferase (EC 2.3.1.61), encoded by BC1003_1988.
- CO(2) + crotonoyl-CoA(4-) + a reduced electron-transfer flavoprotein ⇌ Electron-transferring flavoprotein + glutaryl-CoA(5-) in the intracellular. Glutaryl-CoA:(acceptor) 2,3-oxidoreductase (decarboxylating) (EC 1.3.8.6, 1.3.99.7), encoded by BC1003_0498.
- H(+) + L-lysinium(1+) ⇌ CO(2) + cadaverine in the intracellular. L-lysine carboxy-lyase (cadaverine-forming) (EC 4.1.1.18), encoded by MetaCyc_GBXV_887_MONOMER.
- CoA + acetoacetyl-CoA(4-) ⇌ 2 acetyl-CoA(4-) in the intracellular. Acetyl-CoA:acetyl-CoA C-acetyltransferase (EC 2.3.1.16, 2.3.1.9), encoded by BC1003_0202 or BC1003_0698 or BC1003_1557 or BC1003_1562 or BC1003_1641 or BC1003_1956 or BC1003_5944.
- a 2-oxocarboxylate + D-lysinium(1+) ⇌ a D-amino acid + 6-amino-2-oxohexanoic acid zwitterion in the intracellular. D-Lysine:2-oxocarboxylate aminotransferase (EC 2.6.1.21), encoded by BC1003_0238.
- 2 H2O + Protein N6,N6,N6-trimethyl-L-lysine ⇌ N(6),N(6),N(6)-trimethyl-L-lysine + 2 protein polypeptide chain in the intracellular. R04313 (EC 3.4.-.-), encoded by BC1003_3922.